A KEGG organism pathway
Organism: Micromonospora sp. HM134 (Prokaryotes > Bacteria > Actinomycetota > Micromonospora)
Derived from the reference map by orthology, which does not show that the pathway is active here.

Reaction sequence 1 (genes listed for only part of it):
(1) Pyruvate => (R)-2-Methylmalate. Reaction R07399. No gene is listed for this step.
(2) (R)-2-Methylmalate <=> 2-Methylmaleate. (R)-2-Methylmalate <=> 2-Methylmaleate + H2O (R03896, EC 4.2.1.35). Catalysed by 3-isopropylmalate/(R)-2-methylmalate dehydratase large subunit: leuC (FJK98_07020); 3-isopropylmalate/(R)-2-methylmalate dehydratase small subunit: leuD (FJK98_07025).
(3) 2-Methylmaleate <=> D-erythro-3-Methylmalate. 2-Methylmaleate + H2O <=> D-erythro-3-Methylmalate (R03898, EC 4.2.1.35). Catalysed by 3-isopropylmalate/(R)-2-methylmalate dehydratase large subunit: leuC; 3-isopropylmalate/(R)-2-methylmalate dehydratase small subunit: leuD.
(4) D-erythro-3-Methylmalate <=> 2-Oxobutanoate. 2-Oxobutanoate + CO2 + NADH + H+ <=> D-erythro-3-Methylmalate + NAD+ (R00994, EC 1.1.1.85). Catalysed by 3-isopropylmalate dehydrogenase: FJK98_06910.

Further reactions:
Pyruvate => (S)-2-Acetolactate. (S)-2-Acetolactate + CO2 <=> 2 Pyruvate (R00226, EC 2.2.1.6). Catalysed by acetolactate synthase I/II/III large subunit: FJK98_06880, FJK98_12755; acetolactate synthase I/III small subunit: ilvN (FJK98_06885).
L-threo-3-Methylaspartate <=> L-Glutamate (R00262, EC 5.4.99.1). Catalysed by methylaspartate mutase sigma subunit: FJK98_01270; methylaspartate mutase epsilon subunit: FJK98_01275.
Itaconate <=> Itaconyl-CoA. ATP + Itaconate + CoA <=> ADP + Orthophosphate + Itaconyl-CoA (R02404, EC 6.2.1.5). Catalysed by succinyl-CoA synthetase alpha subunit: sucD (FJK98_28265); succinyl-CoA synthetase beta subunit: sucC (FJK98_28270).
(3S)-Citramalyl-CoA <=> Pyruvate. (3S)-Citramalyl-CoA <=> Acetyl-CoA + Pyruvate (R00237, EC 4.1.3.25). Catalysed by (S)-citramalyl-CoA lyase: FJK98_21020.
(3S)-Citramalyl-CoA <=> Itaconyl-CoA. (3S)-Citramalyl-CoA <=> Itaconyl-CoA + H2O (R02491, EC 4.2.1.56). Catalysed by itaconyl-CoA hydratase: FJK98_21010.

Compounds on the reference map, across all species:
Pyruvate; Acetyl-CoA; L-Glutamate; 2-Oxoglutarate; Acetate; Glyoxylate; Propanoyl-CoA; 2-Oxobutanoate; cis-Aconitate; Itaconate; Itaconyl-CoA; 4-Methylene-L-glutamate; (R)-Acetoin; (3S)-Citramalyl-CoA; 4-Methylene-L-glutamine; Mesaconate; 2-Methylmaleate; trans-Aconitate; (R)-2-Methylmalate; (S)-2-Methylmalate; 2-Hydroxyglutarate; Propanoyl phosphate; L-threo-3-Methylaspartate; (S)-2-Acetolactate; L-erythro-3-Methylmalyl-CoA; 2-Methylfumaryl-CoA; L-threo-3-Methylmalate; Methyloxaloacetate; D-threo-3-Methylmalate; D-erythro-3-Methylmalate; Parapyruvate; 4-Hydroxy-4-methylglutamate; 4-Methylene-2-oxoglutarate; 4-Methyl-L-glutamate; 2-Hydroxyparaconate

This pathway is C5-Branched dibasic acid metabolism - Micromonospora sp. HM134.
KEGG pathway mich00660
Class: Metabolism > Carbohydrate metabolism

Related pathways:
Glycolysis / Gluconeogenesis; Citrate cycle (TCA cycle); Alanine, aspartate and glutamate metabolism; Valine, leucine and isoleucine biosynthesis; Pyruvate metabolism; Propanoate metabolism; Nicotinate and nicotinamide metabolism
